Organism: Brassica oleracea
Source: MapMan bin assignment (PLAZA 5.0)

Genes assigned to this bin (1):
- BolC4t22638H

MapMan bin: Cell cycle organisation > DNA replication > preinitiation > origin recognition complex > component ORC2
Identifier: 13.2.1.1.2
Parent bin: Cell cycle organisation > DNA replication > preinitiation > origin recognition complex
